Organism: Striga asiatica. Proteins placed by automatic annotation (unreviewed entries).

Member: aldose 1-epimerase (EC 5.1.3.3). Genes: STAS_04352 (A0A5A7P6Z6), STAS_27259 (A0A5A7QY75)
  alpha-D-glucose = beta-D-glucose [RHEA:10264]
Member: hexokinase (EC 2.7.1.1). Genes: STAS_28767 (A0A5A7R132)
  a D-hexose + ATP = a D-hexose 6-phosphate + ADP + H(+) [RHEA:22740]
  D-fructose + ATP = D-fructose 6-phosphate + ADP + H(+) [RHEA:16125]
Other members. Genes: STAS_16123 (A0A5A7Q3Q1), STAS_17452 (A0A5A7Q8P0), STAS_29844 (A0A5A7R6P5), STAS_32681 (A0A5A7REG3)

Pathway: hexose metabolism (carbohydrate metabolism) in Striga asiatica.
